# Cellular respiration > oxidative phosphorylation > cytochrome c > CCM cytochrome c maturation system (system I) > CcmABC complex > component CcmC

Organism: Triticum dicoccoides
Source: MapMan bin assignment (PLAZA 5.0)

Genes assigned to this bin (18):
- LOC119273475 (putative cytochrome c biosynthesis ccmC-like mitochondrial protein)
- LOC119274327 (putative cytochrome c biosynthesis ccmC-like mitochondrial protein)
- LOC119277596 (putative cytochrome c biosynthesis ccmC-like mitochondrial protein)
- LOC119288704 (putative cytochrome c biosynthesis ccmC-like mitochondrial protein)
- LOC119297164 (putative cytochrome c biosynthesis ccmC-like mitochondrial protein)
- LOC119321150 (putative cytochrome c biosynthesis ccmC-like mitochondrial protein)
- LOC119341064 (putative cytochrome c biosynthesis ccmC-like mitochondrial protein)
- TRIDC1AG014380
- TRIDC1BG009140
- TRIDC1BG026830
- TRIDC2BG037990
- TRIDC2BG053950
- TRIDC3AG026170
- TRIDC5BG004880
- TRIDC6AG029550
- TRIDC6AG051860
- TRIDC7AG020490
- TRIDC7BG027810

Identifier: 2.4.4.2.1.3
Parent bin: Cellular respiration > oxidative phosphorylation > cytochrome c > CCM cytochrome c maturation system (system I) > CcmABC complex
